Reactions with no subsystem in Brettanomyces bruxellensis (part 3 of 18)
Subsystem of ecModel_batch_improved (Yeast-Species-GEMs, ec_Dekkera_bruxellensis_GEM), a genome-scale metabolic model of Brettanomyces bruxellensis. It holds 3295 reactions and 604 genes.

- citrate [extracellular] => citrate [cytoplasm]. citrate transport, no gene assigned.
- H+ [cytoplasm] + phosphoenolpyruvate [cytoplasm] => H+ [extracellular] + phosphoenolpyruvate [extracellular]. Phosphoenolpyruvate transport in via proton symport (reversible), no gene assigned. NOTES: added after the Biolog update (PR #149); seed:rxn05630;phosphoenolpyruvate_P Source
- H+ [extracellular] + phosphoenolpyruvate [extracellular] => H+ [cytoplasm] + phosphoenolpyruvate [cytoplasm]. Phosphoenolpyruvate transport in via proton symport, no gene assigned. NOTES: added after the Biolog update (PR #149); seed:rxn05630;phosphoenolpyruvate_P Source
- H+ [cytoplasm] + 2-aminobutanoate [cytoplasm] => H+ [extracellular] + 2-aminobutanoate [extracellular]. 2-aminobutyrate transport (reversible), no gene assigned. NOTES: added after the Biolog update (PR #149); 2-aminobutanoate_N Source
- H+ [extracellular] + 2-aminobutanoate [extracellular] => H+ [cytoplasm] + 2-aminobutanoate [cytoplasm]. 2-aminobutyrate transport, no gene assigned. NOTES: added after the Biolog update (PR #149); 2-aminobutanoate_N Source
- FADH2 [mitochondrion] + fumarate [mitochondrion] + 4.2215e-07 prot_A0A3F2Y730 [cytoplasm] => FAD [mitochondrion] + succinate [mitochondrion]. fumarate reductase (No1), encoded by A0A3F2Y730_DEKBR.
- fumarate [mitochondrion] + H+ [mitochondrion] + NADH [mitochondrion] + 4.2215e-07 prot_A0A3F2Y730 [cytoplasm] => NAD [mitochondrion] + succinate [mitochondrion]. succinate:NAD+ oxidoreductase (No1), encoded by A0A3F2Y730_DEKBR.
- pmet_r_4156 [vacuole] + 1.8323e-07 prot_A0A3F2Y071 [cytoplasm] => L-methionine [vacuole] + L-alanine [vacuole]. Methionine aminopeptidase 2 (MAP 2) (MetAP 2) (EC 3.4.11.18) (Peptidase M) (No2), encoded by A0A3F2Y071_DEKBR.
- H+ [cytoplasm] + Met-Ala [cytoplasm] => H+ [extracellular] + Met-Ala [extracellular]. Met-Ala transport via proton symport (extracellular to cytosol) (reversible), encoded by Dekkera_bruxellensis@Seq_142 or Dekkera_bruxellensis@Seq_204 or A0A3F2XZJ2_DEKBR or Dekkera_bruxellensis@Seq_4787 or Dekkera_bruxellensis@Seq_482. NOTES: added after the Biolog update (PR #149); Met-Ala_N Source
- H+ [extracellular] + Met-Ala [extracellular] => H+ [cytoplasm] + Met-Ala [cytoplasm]. Met-Ala transport via proton symport (extracellular to cytosol), encoded by Dekkera_bruxellensis@Seq_142 or Dekkera_bruxellensis@Seq_204 or A0A3F2XZJ2_DEKBR or Dekkera_bruxellensis@Seq_4787 or Dekkera_bruxellensis@Seq_482. NOTES: added after the Biolog update (PR #149); Met-Ala_N Source
- 1.8323e-07 prot_A0A3F2Y071 [cytoplasm] + pmet_r_4156_REV [vacuole] => H2O [vacuole] + Met-Ala [vacuole]. Methionine aminopeptidase 2 (MAP 2) (MetAP 2) (EC 3.4.11.18) (Peptidase M) (reversible) (No2), encoded by A0A3F2Y071_DEKBR.
- TRX1 + L-Methionine S-oxide => H2O + L-methionine + TRX1 disulphide in the cytoplasm. L-methionine:oxidized-thioredoxin S-oxidoreductase (reversible) (EC 1.8.4.14), encoded by A0A3F2Y4K5_DEKBR. NOTES: added after new annotation (PR #142)
- L-Methionine S-oxide [cytoplasm] => L-Methionine S-oxide [extracellular]. L-methionine S-oxide transport via diffusion (extracellular) (reversible), no gene assigned. NOTES: added after the Biolog update (PR #149); seed:rxn08915;L-Methionine S-oxide_S Source
- L-Methionine S-oxide [extracellular] => L-Methionine S-oxide [cytoplasm]. L-methionine S-oxide transport via diffusion (extracellular), no gene assigned. NOTES: added after the Biolog update (PR #149); seed:rxn08915;L-Methionine S-oxide_S Source
- H+ [cytoplasm] + N(alpha)-acetyl-L-methionine [cytoplasm] => H+ [extracellular] + N(alpha)-acetyl-L-methionine [extracellular]. N-Acetylmethionine transport via proton symport (reversible), no gene assigned. NOTES: added after the Biolog update (PR #149); seed:rxn12570;N(alpha)-acetyl-L-methionine_S Source
- H+ [extracellular] + N(alpha)-acetyl-L-methionine [extracellular] => H+ [cytoplasm] + N(alpha)-acetyl-L-methionine [cytoplasm]. N-Acetylmethionine transport via proton symport, no gene assigned. NOTES: added after the Biolog update (PR #149); seed:rxn12570;N(alpha)-acetyl-L-methionine_S Source
- 4-hydroxybenzoyl-CoA + H2O => 4-hydroxybenzoate + coenzyme A + H+ in the mitochondrion. 4-hydroxybenzoate formation, no gene assigned.
- 4-hydroxybenzoate [mitochondrion] => 4-hydroxybenzoate [cytoplasm]. 4-hydroxybenzoate transport (reversible), no gene assigned.
- 4-hydroxybenzoate [cytoplasm] => 4-hydroxybenzoate [mitochondrion]. 4-hydroxybenzoate transport, no gene assigned.
- ethyl acetate + H2O => acetate + ethanol + H+ in the cytoplasm. ethyl acetate-hydrolyzing esterase (EC 3.1.-.-), encoded by Dekkera_bruxellensis@Seq_1767 or A0A3F2YAB1_DEKBR or A0A3F2Y8S4_DEKBR.
- ethanol [cytoplasm] => ethanol [extracellular]. ethanol transport, no gene assigned.
- ethanol [extracellular] => ethanol [cytoplasm]. ethanol transport (reversible), no gene assigned.
- ethanol [cytoplasm] => ethanol [mitochondrion]. ethanol transport, mitochondrial, no gene assigned.
- ethanol [mitochondrion] => ethanol [cytoplasm]. ethanol transport, mitochondrial (reversible), no gene assigned.
- coenzyme A + L-2-amino-3-oxobutanoate => acetyl-CoA + L-glycine in the cytoplasm. glycine C-acetyltransferase, no gene assigned.
- hydrogen peroxide + TRX1 => 2 H2O + TRX1 disulphide in the mitochondrion. hydrogen peroxide reductase (thioredoxin) (EC 1.11.1.15), encoded by A0A3F2XYL9_DEKBR and A0A3F2Y1W1_DEKBR.
- H2O + isoamyl acetate => acetate + H+ + isoamylol in the cytoplasm. isoamyl acetate-hydrolyzing esterase (EC 3.1.-.-), encoded by Dekkera_bruxellensis@Seq_1767 or A0A3F2YAB1_DEKBR or A0A3F2Y8S4_DEKBR.
- isoamylol [cytoplasm] => isoamylol [extracellular]. isoamyl alcohol transport, no gene assigned.
- isoamylol [extracellular] => isoamylol [cytoplasm]. isoamyl alcohol transport (reversible), no gene assigned.
- isoamylol [cytoplasm] => isoamylol [mitochondrion]. isoamyl alcohol transport, no gene assigned.
- isoamylol [mitochondrion] => isoamylol [cytoplasm]. isoamyl alcohol transport (reversible), no gene assigned.
- H2O + isobutyl acetate => acetate + H+ + isobutanol in the cytoplasm. isobutyl acetate-hydrolyzing esterase (EC 3.1.-.-), encoded by Dekkera_bruxellensis@Seq_1767 or A0A3F2YAB1_DEKBR or A0A3F2Y8S4_DEKBR.
- isobutanol [cytoplasm] => isobutanol [extracellular]. isobutyl alcohol transport, no gene assigned.
- isobutanol [extracellular] => isobutanol [cytoplasm]. isobutyl alcohol transport (reversible), no gene assigned.
- isobutanol [cytoplasm] => isobutanol [mitochondrion]. isobutyl alcohol transport, no gene assigned.
- isobutanol [mitochondrion] => isobutanol [cytoplasm]. isobutyl alcohol transport (reversible), no gene assigned.
- H+ [cytoplasm] + NADH [cytoplasm] + ubiquinone-6 [mitochondrion] => NAD [cytoplasm] + ubiquinol-6 [mitochondrion]. NADH dehydrogenase, cytosolic/mitochondrial (EC 1.6.5.9), encoded by Dekkera_bruxellensis@Seq_3938.
- H2O + UDP => H+ + phosphate + UMP in the Golgi. nucleoside diphosphatase (EC 3.6.1.42), encoded by A0A3F2Y253_DEKBR.
- UMP [Golgi] => UMP [cytoplasm]. UMP transport (reversible), no gene assigned. NOTES: added after Gapfilling (PR #185); MNXR105127
- UMP [cytoplasm] => UMP [nucleus]. UMP transport, no gene assigned.
- UMP [nucleus] => UMP [cytoplasm]. UMP transport (reversible), no gene assigned.
- 0.0445348 AMP + 0.0432762 CMP + 0.0445348 GMP + 0.0579921 UMP => RNA in the cytoplasm. RNA pseudoreaction, no gene assigned.
- UMP [cytoplasm] => UMP [Golgi]. UMP transport, no gene assigned. NOTES: added after Gapfilling (PR #185); MNXR105127
- UMP [cytoplasm] => UMP [endoplasmic reticulum]. UMP transport, no gene assigned. NOTES: added after Gapfilling (PR #185); MNXR105127
- N-Acetyl-D-glucosaminyldiphosphodolichol + UMP => dolichyl phosphate + UDP-N-acetyl-alpha-D-glucosamine in the endoplasmic reticulum. UDP-N-acetyl-D-glucosamine:dolichyl-phosphate N-acetyl-D-glucosamine phosphotransferase (reversible) (EC 2.7.8.15), encoded by A0A3F2XW70_DEKBR. NOTES: added after new annotation (PR #142)
- dolichyl phosphate + UDP-N-acetyl-alpha-D-glucosamine => N-Acetyl-D-glucosaminyldiphosphodolichol + UMP in the endoplasmic reticulum. UDP-N-acetyl-D-glucosamine:dolichyl-phosphate N-acetyl-D-glucosamine phosphotransferase (EC 2.7.8.15), encoded by A0A3F2XW70_DEKBR. NOTES: added after new annotation (PR #142)
- UDP-N-acetyl-alpha-D-glucosamine + N-Acetyl-D-glucosaminyldiphosphodolichol => H+ + UDP + N,N'-Chitobiosyldiphosphodolichol in the endoplasmic reticulum. UDP-N-acetylglucosamine transferase subunit ALG14 (Asparagine-linked glycosylation protein 14) (EC 2.4.1.141), encoded by Dekkera_bruxellensis@Seq_2230 and Dekkera_bruxellensis@Seq_470. NOTES: added after new annotation (PR #142)
- H+ + UDP + N,N'-Chitobiosyldiphosphodolichol => UDP-N-acetyl-alpha-D-glucosamine + N-Acetyl-D-glucosaminyldiphosphodolichol in the endoplasmic reticulum. UDP-N-acetylglucosamine transferase subunit ALG14 (Asparagine-linked glycosylation protein 14) (reversible) (EC 2.4.1.141), encoded by Dekkera_bruxellensis@Seq_2230 and Dekkera_bruxellensis@Seq_470. NOTES: added after new annotation (PR #142)
- UDP-N-acetyl-alpha-D-glucosamine + 1-phosphatidyl-1D-myo-inositol => H+ + UDP + G00143 in the endoplasmic reticulum. Phosphatidylinositol N-acetylglucosaminyltransferase subunit GPI19 (GPI-GlcNAc transferase complex subunit GPI19) (GPI-GnT subunit GPI19) (EC 2.4.1.198), encoded by Dekkera_bruxellensis@Seq_3142 and A0A3F2Y5M2_DEKBR and Dekkera_bruxellensis@Seq_4334 and A0A3F2Y5U5_DEKBR. NOTES: added after new annotation (PR #142)
- H+ + UDP + G00143 => UDP-N-acetyl-alpha-D-glucosamine + 1-phosphatidyl-1D-myo-inositol in the endoplasmic reticulum. Phosphatidylinositol N-acetylglucosaminyltransferase subunit GPI19 (GPI-GlcNAc transferase complex subunit GPI19) (GPI-GnT subunit GPI19) (EC 2.4.1.198) (reversible), encoded by Dekkera_bruxellensis@Seq_3142 and A0A3F2Y5M2_DEKBR and Dekkera_bruxellensis@Seq_4334 and A0A3F2Y5U5_DEKBR. NOTES: added after new annotation (PR #142)
- UDP-N-acetyl-alpha-D-glucosamine [endoplasmic reticulum] => UDP-N-acetyl-alpha-D-glucosamine [Golgi]. UDP-N-acetylglucosamine transporter YEA4, encoded by A0A3F2Y9Q2_DEKBR. NOTES: added after new annotation (PR #142)
- UDP-N-acetyl-alpha-D-glucosamine [Golgi] => UDP-N-acetyl-alpha-D-glucosamine [endoplasmic reticulum]. UDP-N-acetylglucosamine transporter YEA4 (reversible), encoded by A0A3F2Y9Q2_DEKBR. NOTES: added after new annotation (PR #142)
- UDP-N-acetyl-alpha-D-glucosamine [Golgi] => UDP-N-acetyl-alpha-D-glucosamine [cytoplasm]. UDP-N-acetyl-alpha-D-glucosamine transport (reversible), no gene assigned. NOTES: added after Gapfilling (PR #185); MNXR105021
- UDP-N-acetyl-alpha-D-glucosamine [cytoplasm] => UDP-N-acetyl-alpha-D-glucosamine [Golgi]. UDP-N-acetyl-alpha-D-glucosamine transport, no gene assigned. NOTES: added after Gapfilling (PR #185); MNXR105021
- UMP [endoplasmic reticulum] => UMP [cytoplasm]. UMP transport (reversible), no gene assigned. NOTES: added after Gapfilling (PR #185); MNXR105127
- UMP [cytoplasm] => UMP [extracellular]. UMP transport (reversible), no gene assigned. NOTES: added after the Biolog update (PR #149); rhea:27926;UMP_P Source
- UMP [extracellular] => UMP [cytoplasm]. UMP transport, no gene assigned. NOTES: added after the Biolog update (PR #149); rhea:27926;UMP_P Source
- dolichyl phosphate + UDP-D-glucose => UDP + Dolichyl beta-D-glucosyl phosphate in the endoplasmic reticulum. UDPglucose:dolichyl-phosphate beta-D-glucosyltransferase (EC 2.4.1.117), encoded by A0A3F2Y856_DEKBR. NOTES: added after new annotation (PR #142)
- Dolichyl beta-D-glucosyl phosphate + G00007 => dolichyl phosphate + H+ + G10598 in the endoplasmic reticulum. dolichyl beta-D-glucosyl phosphate:D-Man-alpha-(1->2)-D-Man-alpha-(1->2)-D-Man-alpha-(1->3)-[D-Man-alpha-(1->2)-D-Man-alpha-(1->3)-[D-Man-alpha-(1->2)-D-Man-alpha-(1->6)]-D-Man-alpha-(1->6)]-D-Man-beta-(1->4)-D-GlcNAc-beta-(1->4)-D-GlcNAc-diphosphodolichol alpha-1,3-glucosyltransferase (EC 2.4.1.267), encoded by Dekkera_bruxellensis@Seq_702. NOTES: added after new annotation (PR #142)
- dolichyl phosphate [endoplasmic reticulum] => dolichyl phosphate [cytoplasm]. dolichol phosphate transport (reversible), no gene assigned.
- dolichyl phosphate [cytoplasm] => dolichyl phosphate [endoplasmic reticulum]. dolichol phosphate transport, no gene assigned.
- dolichyl phosphate + H+ + G10598 => Dolichyl beta-D-glucosyl phosphate + G00007 in the endoplasmic reticulum. dolichyl beta-D-glucosyl phosphate:D-Man-alpha-(1->2)-D-Man-alpha-(1->2)-D-Man-alpha-(1->3)-[D-Man-alpha-(1->2)-D-Man-alpha-(1->3)-[D-Man-alpha-(1->2)-D-Man-alpha-(1->6)]-D-Man-alpha-(1->6)]-D-Man-beta-(1->4)-D-GlcNAc-beta-(1->4)-D-GlcNAc-diphosphodolichol alpha-1,3-glucosyltransferase (reversible) (EC 2.4.1.267), encoded by Dekkera_bruxellensis@Seq_702. NOTES: added after new annotation (PR #142)
- UDP + Dolichyl beta-D-glucosyl phosphate => dolichyl phosphate + UDP-D-glucose in the endoplasmic reticulum. UDPglucose:dolichyl-phosphate beta-D-glucosyltransferase (reversible) (EC 2.4.1.117), encoded by A0A3F2Y856_DEKBR. NOTES: added after new annotation (PR #142)
- dolichyl phosphate + H+ + G00140 => dolichyl D-mannosyl phosphate + G00149 in the endoplasmic reticulum. GPI mannosyltransferase 4 (EC 2.4.1.-) (GPI mannosyltransferase IV) (GPI-MT-IV) (reversible), encoded by A0A3F2Y7A2_DEKBR. NOTES: added after new annotation (PR #142)
- dolichyl D-mannosyl phosphate + G00149 => dolichyl phosphate + H+ + G00140 in the endoplasmic reticulum. GPI mannosyltransferase 4 (EC 2.4.1.-) (GPI mannosyltransferase IV) (GPI-MT-IV), encoded by A0A3F2Y7A2_DEKBR. NOTES: added after new annotation (PR #142)
- dolichyl phosphate [endoplasmic reticulum] + H+ [endoplasmic reticulum] + G00008 [endoplasmic reticulum] + 1.7147e-08 prot_A0A3F2XY27 [cytoplasm] => Dolichyl beta-D-glucosyl phosphate [endoplasmic reticulum] + G10599 [endoplasmic reticulum]. dolichyl beta-D-glucosyl phosphate:D-Glc-alpha-(1->3)-D-Glc-alpha-(1->3)-D-Man-alpha-(1->2)-D-Man-alpha-(1->2)-D-Man-alpha-(1->3)-[D-Man-alpha-(1->2)-D-Man-alpha-(1->3)-[D-Man-alpha-(1->2)-D-Man-alpha-(1->6)]-D-Man-alpha-(1->6)]-D-Man-beta-(1->4)-D-GlcNAc-beta-(1->4)-D-GlcNAc-diphosphodolichol alpha-1,2-glucosyltransferase (reversible) (No1), encoded by A0A3F2XY27_DEKBR.
- Dolichyl beta-D-glucosyl phosphate [endoplasmic reticulum] + G10599 [endoplasmic reticulum] + 1.7147e-08 prot_A0A3F2XY27 [cytoplasm] => dolichyl phosphate [endoplasmic reticulum] + H+ [endoplasmic reticulum] + G00008 [endoplasmic reticulum]. dolichyl beta-D-glucosyl phosphate:D-Glc-alpha-(1->3)-D-Glc-alpha-(1->3)-D-Man-alpha-(1->2)-D-Man-alpha-(1->2)-D-Man-alpha-(1->3)-[D-Man-alpha-(1->2)-D-Man-alpha-(1->3)-[D-Man-alpha-(1->2)-D-Man-alpha-(1->6)]-D-Man-alpha-(1->6)]-D-Man-beta-(1->4)-D-GlcNAc-beta-(1->4)-D-GlcNAc-diphosphodolichol alpha-1,2-glucosyltransferase (No1), encoded by A0A3F2XY27_DEKBR.
- dolichyl phosphate [endoplasmic reticulum] + H+ [endoplasmic reticulum] + G10596 [endoplasmic reticulum] + 1.7147e-08 prot_A0A3F2Y1Z4 [cytoplasm] => dolichyl D-mannosyl phosphate [endoplasmic reticulum] + G10595 [endoplasmic reticulum]. Alpha-1,2-mannosyltransferase ALG9 (EC 2.4.1.259) (EC 2.4.1.261) (Asparagine-linked glycosylation protein 9) (Dol-P-Man:Man(6)GlcNAc(2)-PP-Dol alpha-1,2-mannosyltransferase) (Dol-P-Man:Man(8)GlcNAc(2)-PP-Dol alpha-1,2-mannosyltransferase) (reversible) (No1), encoded by A0A3F2Y1Z4_DEKBR.
- dolichyl D-mannosyl phosphate [endoplasmic reticulum] + G10595 [endoplasmic reticulum] + 1.7147e-08 prot_A0A3F2Y1Z4 [cytoplasm] => dolichyl phosphate [endoplasmic reticulum] + H+ [endoplasmic reticulum] + G10596 [endoplasmic reticulum]. Alpha-1,2-mannosyltransferase ALG9 (EC 2.4.1.259) (EC 2.4.1.261) (Asparagine-linked glycosylation protein 9) (Dol-P-Man:Man(6)GlcNAc(2)-PP-Dol alpha-1,2-mannosyltransferase) (Dol-P-Man:Man(8)GlcNAc(2)-PP-Dol alpha-1,2-mannosyltransferase) (No1), encoded by A0A3F2Y1Z4_DEKBR.
- dolichyl phosphate [endoplasmic reticulum] + G00007 [endoplasmic reticulum] + 1.7147e-08 prot_A0A3F2Y1Z4 [cytoplasm] => dolichyl D-mannosyl phosphate [endoplasmic reticulum] + G10597 [endoplasmic reticulum]. Alpha-1,2-mannosyltransferase ALG9 (EC 2.4.1.259) (EC 2.4.1.261) (Asparagine-linked glycosylation protein 9) (Dol-P-Man:Man(6)GlcNAc(2)-PP-Dol alpha-1,2-mannosyltransferase) (Dol-P-Man:Man(8)GlcNAc(2)-PP-Dol alpha-1,2-mannosyltransferase) (reversible) (No1), encoded by A0A3F2Y1Z4_DEKBR.
- dolichyl D-mannosyl phosphate [endoplasmic reticulum] + G10597 [endoplasmic reticulum] + 1.7147e-08 prot_A0A3F2Y1Z4 [cytoplasm] => dolichyl phosphate [endoplasmic reticulum] + G00007 [endoplasmic reticulum]. Alpha-1,2-mannosyltransferase ALG9 (EC 2.4.1.259) (EC 2.4.1.261) (Asparagine-linked glycosylation protein 9) (Dol-P-Man:Man(6)GlcNAc(2)-PP-Dol alpha-1,2-mannosyltransferase) (Dol-P-Man:Man(8)GlcNAc(2)-PP-Dol alpha-1,2-mannosyltransferase) (No1), encoded by A0A3F2Y1Z4_DEKBR.
- dolichyl phosphate [endoplasmic reticulum] + G10597 [endoplasmic reticulum] + 1.7147e-08 prot_A0A3F2Y217 [cytoplasm] => dolichyl D-mannosyl phosphate [endoplasmic reticulum] + G10596 [endoplasmic reticulum]. Dol-P-Man:Man(7)GlcNAc(2)-PP-Dol alpha-1,6-mannosyltransferase (EC 2.4.1.260) (Asparagine-linked glycosylation protein 12) (Dolichyl-P-Man:Man(7)GlcNAc(2)-PP-dolichyl-alpha-1,6-mannosyltransferase) (Extracellular mutant protein 39) (Mannosyltransferase ALG12) (reversible) (No1), encoded by A0A3F2Y217_DEKBR.
- dolichyl D-mannosyl phosphate [endoplasmic reticulum] + G10596 [endoplasmic reticulum] + 1.7147e-08 prot_A0A3F2Y217 [cytoplasm] => dolichyl phosphate [endoplasmic reticulum] + G10597 [endoplasmic reticulum]. Dol-P-Man:Man(7)GlcNAc(2)-PP-Dol alpha-1,6-mannosyltransferase (EC 2.4.1.260) (Asparagine-linked glycosylation protein 12) (Dolichyl-P-Man:Man(7)GlcNAc(2)-PP-dolichyl-alpha-1,6-mannosyltransferase) (Extracellular mutant protein 39) (Mannosyltransferase ALG12) (No1), encoded by A0A3F2Y217_DEKBR.
- dolichyl phosphate [endoplasmic reticulum] + H+ [endoplasmic reticulum] + G10599 [endoplasmic reticulum] + 1.7147e-08 prot_A0A3F2YA64 [cytoplasm] => Dolichyl beta-D-glucosyl phosphate [endoplasmic reticulum] + G10598 [endoplasmic reticulum]. dolichyl beta-D-glucosyl phosphate:D-Glc-alpha-(1->3)-D-Man-alpha-(1->2)-D-Man-alpha-(1->2)-D-Man-alpha-(1->3)-[D-Man-alpha-(1->2)-D-Man-alpha-(1->3)-[D-Man-alpha-(1->2)-D-Man-alpha-(1->6)]-D-Man-alpha-(1->6)]-D-Man-beta-(1->4)-D-GlcNAc-beta-(1->4)-D-GlcNAc-diphosphodolichol alpha-1,3-glucosyltransferase (reversible) (No1), encoded by A0A3F2YA64_DEKBR.
- Dolichyl beta-D-glucosyl phosphate [endoplasmic reticulum] + G10598 [endoplasmic reticulum] + 1.7147e-08 prot_A0A3F2YA64 [cytoplasm] => dolichyl phosphate [endoplasmic reticulum] + H+ [endoplasmic reticulum] + G10599 [endoplasmic reticulum]. dolichyl beta-D-glucosyl phosphate:D-Glc-alpha-(1->3)-D-Man-alpha-(1->2)-D-Man-alpha-(1->2)-D-Man-alpha-(1->3)-[D-Man-alpha-(1->2)-D-Man-alpha-(1->3)-[D-Man-alpha-(1->2)-D-Man-alpha-(1->6)]-D-Man-alpha-(1->6)]-D-Man-beta-(1->4)-D-GlcNAc-beta-(1->4)-D-GlcNAc-diphosphodolichol alpha-1,3-glucosyltransferase (No1), encoded by A0A3F2YA64_DEKBR.
- Protein asparagine + G00008 => H+ + Dolichyl diphosphate + G00009 in the endoplasmic reticulum. Dolichyl-diphosphooligosaccharide--protein glycosyltransferase subunit STT3 (Oligosaccharyl transferase subunit STT3) (EC 2.4.99.18), encoded by A0A3F2Y2B4_DEKBR. NOTES: added after new annotation (PR #142)
- H+ + Dolichyl diphosphate + G00009 => Protein asparagine + G00008 in the endoplasmic reticulum. Dolichyl-diphosphooligosaccharide--protein glycosyltransferase subunit STT3 (Oligosaccharyl transferase subunit STT3) (EC 2.4.99.18) (reversible), encoded by A0A3F2Y2B4_DEKBR. NOTES: added after new annotation (PR #142)
- H2O + G00009 => G00171 + D-glucose in the endoplasmic reticulum. Mannosyl-oligosaccharide glucosidase (EC 3.2.1.106) (Processing A-glucosidase I) (Glucosidase I), encoded by A0A3F2Y3D3_DEKBR. NOTES: added after new annotation (PR #142)
- H2O + G00171 => D-glucose + G00010 in the endoplasmic reticulum. Glucosidase 2 subunit alpha (EC 3.2.1.84) (Alpha-glucosidase II subunit alpha) (Glucosidase II subunit alpha) (Reversal of TOR2 lethality protein 2), encoded by A0A3F2Y2J2_DEKBR. NOTES: added after new annotation (PR #142)
- D-glucose + G00010 => H2O + G00171 in the endoplasmic reticulum. Glucosidase 2 subunit alpha (EC 3.2.1.84) (Alpha-glucosidase II subunit alpha) (Glucosidase II subunit alpha) (Reversal of TOR2 lethality protein 2) (reversible), encoded by A0A3F2Y2J2_DEKBR. NOTES: added after new annotation (PR #142)
- G00171 + D-glucose => H2O + G00009 in the endoplasmic reticulum. Mannosyl-oligosaccharide glucosidase (EC 3.2.1.106) (Processing A-glucosidase I) (Glucosidase I) (reversible), encoded by A0A3F2Y3D3_DEKBR. NOTES: added after new annotation (PR #142)
- D-glucose + G00011 => H2O + G00010 in the endoplasmic reticulum. Glucosidase 2 subunit alpha (EC 3.2.1.84) (Alpha-glucosidase II subunit alpha) (Glucosidase II subunit alpha) (Reversal of TOR2 lethality protein 2) (reversible), encoded by A0A3F2Y2J2_DEKBR. NOTES: added after new annotation (PR #142)
- H2O + G00010 => D-glucose + G00011 in the endoplasmic reticulum. Glucosidase 2 subunit alpha (EC 3.2.1.84) (Alpha-glucosidase II subunit alpha) (Glucosidase II subunit alpha) (Reversal of TOR2 lethality protein 2), encoded by A0A3F2Y2J2_DEKBR. NOTES: added after new annotation (PR #142)
- 4 H2O [endoplasmic reticulum] + G00011 [endoplasmic reticulum] + 3.8052e-11 prot_A0A3F2Y9G7 [cytoplasm] => G00012 [endoplasmic reticulum] + 4 D-mannose [endoplasmic reticulum]. Endoplasmic reticulum mannosyl-oligosaccharide 1,2-alpha-mannosidase (EC 3.2.1.113) (ER alpha-1,2-mannosidase) (Man(9)-alpha-mannosidase) (No1), encoded by A0A3F2Y9G7_DEKBR.
- G00012 [endoplasmic reticulum] + 4 D-mannose [endoplasmic reticulum] + 3.8052e-11 prot_A0A3F2Y9G7 [cytoplasm] => 4 H2O [endoplasmic reticulum] + G00011 [endoplasmic reticulum]. Endoplasmic reticulum mannosyl-oligosaccharide 1,2-alpha-mannosidase (EC 3.2.1.113) (ER alpha-1,2-mannosidase) (Man(9)-alpha-mannosidase) (reversible) (No1), encoded by A0A3F2Y9G7_DEKBR.
- H2O [endoplasmic reticulum] + G00011 [endoplasmic reticulum] + 3.8052e-11 prot_A0A3F2Y9G7 [cytoplasm] => G10694 [endoplasmic reticulum] + D-mannose [endoplasmic reticulum]. alpha 1,2-mannosyloligosaccharide alpha-D-mannohydrolase (No1), encoded by A0A3F2Y9G7_DEKBR.
- GDP-alpha-D-mannose + G10694 => H+ + GDP + G01813 in the endoplasmic reticulum. Initiation-specific alpha-1,6-mannosyltransferase (EC 2.4.1.232) (Outer chain elongation protein 1), encoded by A0A3F2Y1V2_DEKBR. NOTES: added after new annotation (PR #142)
- H+ + GDP + G01813 => GDP-alpha-D-mannose + G10694 in the endoplasmic reticulum. Initiation-specific alpha-1,6-mannosyltransferase (EC 2.4.1.232) (Outer chain elongation protein 1) (reversible), encoded by A0A3F2Y1V2_DEKBR. NOTES: added after new annotation (PR #142)
- GDP-alpha-D-mannose + G00003 => H+ + GDP + G00004 in the endoplasmic reticulum. Alpha-1,3/1,6-mannosyltransferase ALG2 (EC 2.4.1.132) (EC 2.4.1.257) (Asparagine-linked glycosylation protein 2) (GDP-Man:Man(1)GlcNAc(2)-PP-Dol alpha-1,3-mannosyltransferase) (GDP-Man:Man(1)GlcNAc(2)-PP-dolichol mannosyltransferase) (GDP-Man:Man(2)GlcNAc(2)-PP-Dol alpha-1,6-mannosyltransferase), encoded by A0A3F2Y3M9_DEKBR. NOTES: added after new annotation (PR #142)
- GDP-alpha-D-mannose + G00004 => H+ + GDP + G00005 in the endoplasmic reticulum. GDP-D-mannose:D-Man-alpha-(1->3)-D-Man-beta-(1->4)-D-GlcNAc-beta-(1->4)-D-GlcNAc-diphosphodolichol alpha-6-mannosyltransferase (EC 2.4.1.132, 2.4.1.257), encoded by A0A3F2Y3M9_DEKBR. NOTES: added after new annotation (PR #142)
- 2 GDP-alpha-D-mannose + G00005 => 2 H+ + 2 GDP + G10526 in the endoplasmic reticulum. GDP-mannose:glycolipid 1,2-alpha-D-mannosyltransferase (EC 2.4.1.131), encoded by A0A3F2Y7Q7_DEKBR. NOTES: added after new annotation (PR #142)
- 2 GDP-alpha-D-mannose + G10526 => 2 H+ + 2 GDP + G00006 in the endoplasmic reticulum. GDP-mannose:glycolipid 1,2-alpha-D-mannosyltransferase (EC 2.4.1.131), encoded by A0A3F2Y7Q7_DEKBR. NOTES: added after new annotation (PR #142)
- 2 H+ + 2 GDP + G00006 => 2 GDP-alpha-D-mannose + G10526 in the endoplasmic reticulum. GDP-mannose:glycolipid 1,2-alpha-D-mannosyltransferase (reversible) (EC 2.4.1.131), encoded by A0A3F2Y7Q7_DEKBR. NOTES: added after new annotation (PR #142)
- 2 H+ + 2 GDP + G10526 => 2 GDP-alpha-D-mannose + G00005 in the endoplasmic reticulum. GDP-mannose:glycolipid 1,2-alpha-D-mannosyltransferase (reversible) (EC 2.4.1.131), encoded by A0A3F2Y7Q7_DEKBR. NOTES: added after new annotation (PR #142)
- H+ + GDP + G00005 => GDP-alpha-D-mannose + G00004 in the endoplasmic reticulum. GDP-D-mannose:D-Man-alpha-(1->3)-D-Man-beta-(1->4)-D-GlcNAc-beta-(1->4)-D-GlcNAc-diphosphodolichol alpha-6-mannosyltransferase (reversible) (EC 2.4.1.132, 2.4.1.257), encoded by A0A3F2Y3M9_DEKBR. NOTES: added after new annotation (PR #142)
- H+ + GDP + G00004 => GDP-alpha-D-mannose + G00003 in the endoplasmic reticulum. Alpha-1,3/1,6-mannosyltransferase ALG2 (EC 2.4.1.132) (EC 2.4.1.257) (Asparagine-linked glycosylation protein 2) (GDP-Man:Man(1)GlcNAc(2)-PP-Dol alpha-1,3-mannosyltransferase) (GDP-Man:Man(1)GlcNAc(2)-PP-dolichol mannosyltransferase) (GDP-Man:Man(2)GlcNAc(2)-PP-Dol alpha-1,6-mannosyltransferase) (reversible), encoded by A0A3F2Y3M9_DEKBR. NOTES: added after new annotation (PR #142)
- G10694 [endoplasmic reticulum] + D-mannose [endoplasmic reticulum] + 3.8052e-11 prot_A0A3F2Y9G7 [cytoplasm] => H2O [endoplasmic reticulum] + G00011 [endoplasmic reticulum]. alpha 1,2-mannosyloligosaccharide alpha-D-mannohydrolase (reversible) (No1), encoded by A0A3F2Y9G7_DEKBR.
- UDP-D-glucose [endoplasmic reticulum] => UDP-D-glucose [cytoplasm]. UDP-D-glucose transport (reversible), no gene assigned. NOTES: added after Gapfilling (PR #185); MNXR105071
- UDP-D-glucose [cytoplasm] => (1->6)-beta-D-glucan [cell envelope] + H+ [cytoplasm] + UDP [cytoplasm]. 1,6-beta-glucan synthase, encoded by A0A3F2Y9M9_DEKBR.
- 0.748515 (1->3)-beta-D-glucan [cell envelope] + 0.250092 (1->6)-beta-D-glucan [cell envelope] + 0.361415 glycogen [cytoplasm] + 0.71094 mannan [cytoplasm] + 0.138276 trehalose [cytoplasm] => carbohydrate [cytoplasm]. carbohydrate pseudoreaction, no gene assigned.
- UDP-D-glucose [cytoplasm] => UDP-D-glucose [endoplasmic reticulum]. UDP-D-glucose transport, no gene assigned. NOTES: added after Gapfilling (PR #185); MNXR105071
- UDP-D-glucose => H2O + UDP-4-dehydro-6-deoxy-alpha-D-glucose in the cytoplasm. "UDP-glucose 4,6-hydro-lyase (UDP-4-dehydro-6-deoxy-D-glucose-forming)" (EC 4.2.1.76), encoded by Dekkera_bruxellensis@Seq_565.
- ergosterol + UDP-D-glucose + 4.2696e-07 prot_A0A3F2Y2Q2 => ergosterol 3-beta-D-glucoside + H+ + UDP in the cytoplasm. UDP-glucose:ergosterol glucosyltransferase (No1), encoded by A0A3F2Y2Q2_DEKBR.
- GDP + H2O => GMP + H+ + phosphate in the Golgi. nucleoside-diphosphatase (GDP), Golgi (EC 3.6.1.42), encoded by A0A3F2Y253_DEKBR.
- GDP-alpha-D-mannose [cytoplasm] + GMP [Golgi] => GDP-alpha-D-mannose [Golgi] + GMP [cytoplasm]. GDP-mannose antiport, encoded by A0A3F2Y1T7_DEKBR.
- GDP-alpha-D-mannose [Golgi] => GDP-alpha-D-mannose [cytoplasm]. GDP-alpha-D-mannose transport (reversible), encoded by A0A3F2Y1T7_DEKBR.
- GDP-alpha-D-mannose [cytoplasm] => GDP-alpha-D-mannose [Golgi]. GDP-alpha-D-mannose transport, encoded by A0A3F2Y1T7_DEKBR.
- GMP [cytoplasm] + H+ [cytoplasm] => H+ [extracellular] + GMP [extracellular]. GMP transport via proton symport (reversible), no gene assigned. NOTES: added after the Biolog update (PR #149); seed:rxn05471;GMP_P Source
- H+ [extracellular] + GMP [extracellular] => GMP [cytoplasm] + H+ [cytoplasm]. GMP transport via proton symport, no gene assigned. NOTES: added after the Biolog update (PR #149); seed:rxn05471;GMP_P Source
- hydrogen peroxide + TRX1 => 2 H2O + TRX1 disulphide in the nucleus. thioredoxin (EC 1.11.1.15), encoded by A0A3F2Y9W2_DEKBR and Dekkera_bruxellensis@Seq_4514.
- kynurenic acid => quinaldic acid in the cytoplasm. spontaneous kynurenic acid to quinaldic acid, no gene assigned.
- 2-amino-3-carboxymuconate-6-semialdehyde => H2O + quinolinate in the cytoplasm. spontaneous 2-amino-3-carboxymuconate-6-semialdehyde to quinolinate, no gene assigned.
- quinolinate [cytoplasm] => quinolinate [mitochondrion]. quinolinate transport, no gene assigned.
- quinolinate [mitochondrion] => quinolinate [cytoplasm]. quinolinate transport (reversible), no gene assigned.
- H2O + trans-dec-2-enoyl-CoA => (R)-3-hydroxydecanoyl-CoA in the peroxisome. 2-enoyl-CoA hydratase (3-hydroxydecanoyl-CoA) (EC 1.1.1.n12, 4.2.1.119), encoded by A0A3F2Y8I3_DEKBR.
- (R)-3-hydroxydecanoyl-CoA + NAD => 3-oxodecanoyl-CoA + H+ + NADH in the peroxisome. 3-hydroxyacyl-CoA dehydrogenase (3-oxodecanoyl-CoA) (EC 1.1.1.n12, 4.2.1.119), encoded by A0A3F2Y8I3_DEKBR.
- H2O + trans-dodec-2-enoyl-CoA => (R)-3-hydroxylauroyl-CoA in the peroxisome. 2-enoyl-CoA hydratase (3-hydroxydodecanoyl-CoA) (EC 1.1.1.n12, 4.2.1.119), encoded by A0A3F2Y8I3_DEKBR.
- (R)-3-hydroxylauroyl-CoA + NAD => 3-oxolauroyl-CoA + H+ + NADH in the peroxisome. 3-hydroxyacyl-CoA dehydrogenase (3-oxododecanoyl-CoA) (EC 1.1.1.n12, 4.2.1.119), encoded by A0A3F2Y8I3_DEKBR.
- H2O + trans-tetradec-2-enoyl-CoA => (S)-3-hydroxytetradecanoyl-CoA in the peroxisome. 2-enoyl-CoA hydratase (3-hydroxytetradecanoyl-CoA) (EC 1.1.1.n12, 4.2.1.119), encoded by A0A3F2Y8I3_DEKBR.
- (S)-3-hydroxytetradecanoyl-CoA + NAD => 3-oxotetradecanoyl-CoA + H+ + NADH in the peroxisome. 3-hydroxyacyl-CoA dehydrogenase (3-oxotetradecanoyl-CoA) (EC 1.1.1.n12, 4.2.1.119), encoded by A0A3F2Y8I3_DEKBR.
- H2O + hexadec-2-enoyl-CoA => (S)-3-hydroxypalmitoyl-CoA in the peroxisome. 2-enoyl-CoA hydratase (3-hydroxyhexadecanoyl-CoA) (EC 1.1.1.n12, 4.2.1.119), encoded by A0A3F2Y8I3_DEKBR.
- (S)-3-hydroxypalmitoyl-CoA + NAD => 3-oxopalmitoyl-CoA + H+ + NADH in the peroxisome. 3-hydroxyacyl-CoA dehydrogenase (3-oxohexadecanoyl-CoA) (EC 1.1.1.n12, 4.2.1.119), encoded by A0A3F2Y8I3_DEKBR.
- H2O + trans-octadec-2-enoyl-CoA => 3-hydroxyoctadecanoyl-CoA in the peroxisome. 2-enoyl-CoA hydratase (3-hydroxyoctadecanoyl-CoA) (EC 1.1.1.n12, 4.2.1.119), encoded by A0A3F2Y8I3_DEKBR.
- 3-hydroxyoctadecanoyl-CoA + NAD => 3-oxooctadecanoyl-CoA + H+ + NADH in the peroxisome. 3-hydroxyacyl-CoA dehydrogenase (3-oxooctadecanoyl-CoA) (EC 1.1.1.n12, 4.2.1.119), encoded by A0A3F2Y8I3_DEKBR.
- H2O + trans-hexacos-2-enoyl-CoA => (S)-3-hydroxyhexacosanoyl-CoA in the peroxisome. 2-enoyl-CoA hydratase (3-hydroxyhexacosanoyl-CoA) (EC 1.1.1.n12, 4.2.1.119), encoded by A0A3F2Y8I3_DEKBR.
- (S)-3-hydroxyhexacosanoyl-CoA + NAD => 3-oxohexacosanoyl-CoA + H+ + NADH in the peroxisome. 3-hydroxyacyl-CoA dehydrogenase (3-oxohexacosanoyl-CoA) (EC 1.1.1.n12, 4.2.1.119), encoded by A0A3F2Y8I3_DEKBR.
- H2O + but-2-enoyl-CoA => (R)-3-hydroxybutanoyl-CoA in the peroxisome. 2-enoyl-CoA hydratase (3-hydroxybutanoyl-CoA) (EC 1.1.1.n12, 4.2.1.119), encoded by A0A3F2Y8I3_DEKBR.
- NAD + (R)-3-hydroxybutanoyl-CoA => H+ + NADH + acetoacetyl-CoA in the peroxisome. 3-hydroxyacyl-CoA dehydrogenase (3-oxobutanoyl-CoA) (EC 1.1.1.n12, 4.2.1.119), encoded by A0A3F2Y8I3_DEKBR.
- H2O + trans-hex-2-enoyl-CoA => (R)-3-hydroxyhexanoyl-CoA in the peroxisome. 2-enoyl-CoA hydratase (3-hydroxyhexanoyl-CoA) (EC 1.1.1.n12, 4.2.1.119), encoded by A0A3F2Y8I3_DEKBR.
- NAD + (R)-3-hydroxyhexanoyl-CoA => H+ + NADH + 3-oxohexanoyl-CoA in the peroxisome. 3-hydroxyacyl-CoA dehydrogenase (3-oxohexanoyl-CoA) (EC 1.1.1.n12, 4.2.1.119), encoded by A0A3F2Y8I3_DEKBR.
- H2O + trans-oct-2-enoyl-CoA => (R)-3-hydroxyoctanoyl-CoA in the peroxisome. 2-enoyl-CoA hydratase (3-hydroxyoctanoyl-CoA) (EC 1.1.1.n12, 4.2.1.119), encoded by A0A3F2Y8I3_DEKBR.
- NAD + (R)-3-hydroxyoctanoyl-CoA => H+ + NADH + 3-oxooctanoyl-CoA in the peroxisome. 3-hydroxyacyl-CoA dehydrogenase (3-oxooctanoyl-CoA) (EC 1.1.1.n12, 4.2.1.119), encoded by A0A3F2Y8I3_DEKBR.
- H2O + trans-icos-2-enoyl-CoA => (R)-3-hydroxyicosanoyl-CoA in the peroxisome. 2-enoyl-CoA hydratase (3-hydroxyicosanoyl-CoA) (EC 1.1.1.n12, 4.2.1.119), encoded by A0A3F2Y8I3_DEKBR.
- NAD + (R)-3-hydroxyicosanoyl-CoA => H+ + NADH + 3-oxoicosanoyl-CoA in the peroxisome. 3-hydroxyacyl-CoA dehydrogenase (3-oxoicosanoyl-CoA) (EC 1.1.1.n12, 4.2.1.119), encoded by A0A3F2Y8I3_DEKBR.
- H2O + trans-docos-2-enoyl-CoA => (R)-3-hydroxydocosanoyl-CoA in the peroxisome. 2-enoyl-CoA hydratase (3-hydroxydocosanoyl-CoA) (EC 1.1.1.n12, 4.2.1.119), encoded by A0A3F2Y8I3_DEKBR.
- NAD + (R)-3-hydroxydocosanoyl-CoA => H+ + NADH + 3-oxodocosanoyl-CoA in the peroxisome. 3-hydroxyacyl-CoA dehydrogenase (3-oxodocosanoyl-CoA) (EC 1.1.1.n12, 4.2.1.119), encoded by A0A3F2Y8I3_DEKBR.
- H2O + trans-tetracos-2-enoyl-CoA => (R)-3-hydroxytetracosanoyl-CoA in the peroxisome. 2-enoyl-CoA hydratase (3-hydroxytetracosanoyl-CoA) (EC 1.1.1.n12, 4.2.1.119), encoded by A0A3F2Y8I3_DEKBR.
- NAD + (R)-3-hydroxytetracosanoyl-CoA => H+ + NADH + 3-oxotetracosanoyl-CoA in the peroxisome. 3-hydroxyacyl-CoA dehydrogenase (3-oxotetracosanoyl-CoA) (EC 1.1.1.n12, 4.2.1.119), encoded by A0A3F2Y8I3_DEKBR.
- H2O + trans-2,cis-9-hexadecadienoyl-CoA => (R)-3-hydroxy-cis-hexadec-9-enoyl-CoA in the peroxisome. 2-enoyl-CoA hydratase (3-hydroxy-cis-hexadec-9-enoyl-CoA) (EC 1.1.1.n12, 4.2.1.119), encoded by A0A3F2Y8I3_DEKBR.
- NAD + (R)-3-hydroxy-cis-hexadec-9-enoyl-CoA => H+ + NADH + 3-oxo-cis-hexadec-9-enoyl-CoA in the peroxisome. 3-hydroxyacyl-CoA dehydrogenase (3-oxo-cis-hexadec-9-enoyl-CoA) (EC 1.1.1.n12, 4.2.1.119), encoded by A0A3F2Y8I3_DEKBR.
- H2O + trans-2,cis-7-tetradecadienoyl-CoA => (R)-3-hydroxy-cis-tetradec-7-enoyl-CoA in the peroxisome. 2-enoyl-CoA hydratase (3-hydroxy-cis-tetradec-7-enoyl-CoA) (EC 1.1.1.n12, 4.2.1.119), encoded by A0A3F2Y8I3_DEKBR.
- NAD + (R)-3-hydroxy-cis-tetradec-7-enoyl-CoA => H+ + NADH + 3-oxo-cis-tetradec-7-enoyl-CoA in the peroxisome. 3-hydroxyacyl-CoA dehydrogenase (3-oxo-cis-tetradec-7-enoyl-CoA) (EC 1.1.1.n12, 4.2.1.119), encoded by A0A3F2Y8I3_DEKBR.
- H2O + trans-2,cis-5-dodecadienoyl-CoA => (R)-3-hydroxy-cis-dodec-5-enoyl-CoA in the peroxisome. 2-enoyl-CoA hydratase (3-hydroxy-cis-dodec-5-enoyl-CoA) (EC 1.1.1.n12, 4.2.1.119), encoded by A0A3F2Y8I3_DEKBR.
- NAD + (R)-3-hydroxy-cis-dodec-5-enoyl-CoA => H+ + NADH + 3-oxo-cis-dodec-5-enoyl-CoA in the peroxisome. 3-hydroxyacyl-CoA dehydrogenase (3-oxo-cis-dodec-5-enoyl-CoA) (EC 1.1.1.n12, 4.2.1.119), encoded by A0A3F2Y8I3_DEKBR.
- H2O + trans-2,cis-9-octadecadienoyl-CoA => (R)-3-hydroxy-cis-octadec-9-enoyl-CoA in the peroxisome. 2-enoyl-CoA hydratase (3-hydroxy-cis-octadec-9-enoyl-CoA) (EC 1.1.1.n12, 4.2.1.119), encoded by A0A3F2Y8I3_DEKBR.
- NAD + (R)-3-hydroxy-cis-octadec-9-enoyl-CoA => H+ + NADH + 3-oxo-cis-octadec-9-enoyl-CoA in the peroxisome. 3-hydroxyacyl-CoA dehydrogenase (3-oxo-cis-octadec-9-enoyl-CoA) (EC 1.1.1.n12, 4.2.1.119), encoded by A0A3F2Y8I3_DEKBR.
- H2O + trans-2,cis-7-hexadecadienoyl-CoA => (R)-3-hydroxy-cis-hexadec-7-enoyl-CoA in the peroxisome. 2-enoyl-CoA hydratase (3-hydroxy-cis-hexadec-7-enoyl-CoA) (EC 1.1.1.n12, 4.2.1.119), encoded by A0A3F2Y8I3_DEKBR.
- NAD + (R)-3-hydroxy-cis-hexadec-7-enoyl-CoA => H+ + NADH + 3-oxo-cis-hexadec-7-enoyl-CoA in the peroxisome. 3-hydroxyacyl-CoA dehydrogenase (3-oxo-cis-hexadec-7-enoyl-CoA) (EC 1.1.1.n12, 4.2.1.119), encoded by A0A3F2Y8I3_DEKBR.
- H2O + trans-2,cis-5-tetradecadienoyl-CoA => (R)-3-hydroxy-cis-tetradec-5-enoyl-CoA in the peroxisome. 2-enoyl-CoA hydratase (3-hydroxy-cis-tetradec-5-enoyl-CoA) (EC 1.1.1.n12, 4.2.1.119), encoded by A0A3F2Y8I3_DEKBR.
- NAD + (R)-3-hydroxy-cis-tetradec-5-enoyl-CoA => H+ + NADH + 3-oxo-cis-tetradec-5-enoyl-CoA in the peroxisome. 3-hydroxyacyl-CoA dehydrogenase (3-oxo-cis-tetradec-5-enoyl-CoA) (EC 1.1.1.n12, 4.2.1.119), encoded by A0A3F2Y8I3_DEKBR.
- trans-3,cis-5-dodecadienoyl-CoA => trans-2,trans-4-dodecadienoyl-CoA in the peroxisome. delta(3,5)-delta(2,4)-dienoyl-CoA isomerase (trans-3,cis-5-dodecadienoyl-CoA) (EC 5.3.3.-), encoded by A0A3F2Y7H6_DEKBR.
- trans-3,cis-5-tetradecadienoyl-CoA => trans-2,trans-4-tetradecadienoyl-CoA in the peroxisome. delta(3,5)-delta(2,4)-dienoyl-CoA isomerase (trans-3,cis-5-tetradecadienoyl-CoA) (EC 5.3.3.-), encoded by A0A3F2Y7H6_DEKBR.
- ATP [cytoplasm] + H2O [cytoplasm] + taurocholic acid [cytoplasm] => ADP [cytoplasm] + H+ [cytoplasm] + phosphate [cytoplasm] + taurocholic acid [vacuole]. taurcholate via ABC system, encoded by A0A3F2YA19_DEKBR or A0A3F2Y1E0_DEKBR or A0A3F2Y243_DEKBR or A0A3F2XWJ8_DEKBR.
- 2-methylbutyl acetate [cytoplasm] => 2-methylbutyl acetate [extracellular]. 2-methylbutyl transport, no gene assigned.
- gamma-aminobutyrate [extracellular] + H+ [extracellular] => gamma-aminobutyrate [cytoplasm] + H+ [cytoplasm]. 4-aminobutyrate transport, encoded by A0A3F2Y715_DEKBR or A0A3F2Y7B2_DEKBR or A0A3F2Y8A8_DEKBR.
- 5-aminolevulinate [extracellular] + H+ [extracellular] => 5-aminolevulinate [cytoplasm] + H+ [cytoplasm]. 5-aminolevulinate transport, encoded by A0A3F2Y715_DEKBR or A0A3F2Y8A8_DEKBR.
- 5-aminolevulinate [cytoplasm] => 5-aminolevulinate [mitochondrion]. 5-aminolevulinate transport, no gene assigned.
- 5-aminolevulinate [mitochondrion] => 5-aminolevulinate [cytoplasm]. 5-aminolevulinate transport (reversible), no gene assigned.
- ethyl acetate [cytoplasm] => ethyl acetate [extracellular]. acetic ester transport, no gene assigned.
- adenine [extracellular] + H+ [extracellular] => adenine [cytoplasm] + H+ [cytoplasm]. adenine transport, encoded by Dekkera_bruxellensis@Seq_182 or A0A3F2XWD9_DEKBR or A0A3F2Y8F7_DEKBR.
- adenine [cytoplasm] => adenine [mitochondrion]. adenine transport, no gene assigned.
- adenine [mitochondrion] => adenine [cytoplasm]. adenine transport (reversible), no gene assigned.
- adenosine [extracellular] + H+ [extracellular] => adenosine [cytoplasm] + H+ [cytoplasm]. adenosine transport, encoded by A0A3F2XZJ1_DEKBR.